Path2Models BMID000000140253: Sulfur metabolism
Organism: Rahnella sp. (strain Y9602)
13 reactions and 13 genes.
The model assigns no subsystems; reactions are grouped by the KEGG pathway of their KEGG reaction, so a group may be only a fragment of its pathway. Arrows are two-way because the pipeline did not curate directions.

1. O3-acetyl-L-serine:hydrogen-sulfide 2-amino-2-carboxyethyltransferase, EC 2.5.1.47, 2.5.1.49, 2.5.1.65, 4.2.99.8
   acetate + L-cysteine zwitterion ⇌ O-acetyl-L-serine zwitterion + hydrogen sulfide  (intracellular)
   Genes: Rahaq_1100 or Rahaq_1106 or Rahaq_3342
   KEGG R00897

2. acetyl-CoA:L-serine O-acetyltransferase, EC 2.3.1.30
   CoA + O-acetyl-L-serine zwitterion ⇌ acetyl-CoA(4-) + L-serine  (intracellular)
   Genes: Rahaq_4329
   KEGG R00586

3. O4-succinyl-L-homoserine:hydrogen sulfide S-(3-amino-3-carboxypropyl)transferase, EC 2.5.1.-, 2.5.1.48, 4.2.99.9
   O-succinyl-L-homoserinate(1-) + hydrogen sulfide ⇌ homocysteine zwitterion + succinate(2-)  (intracellular)
   Genes: Rahaq_4304
   KEGG R01288

4. hydrogen-sulfide:NADP+ oxidoreductase, EC 1.8.1.2, 1.8.2.2
   3 H2O + 3 NADP(+) + hydrogen sulfide ⇌ 3 H(+) + 3 NADPH + HSO(3)(-)  (intracellular)
   Genes: Rahaq_0671 or Rahaq_0672
   KEGG R00858

5. adenosine 3',5'-bisphosphate,sulfite:oxidized-thioredoxin oxidoreductase (3'-phosphoadenosine-5'-phosphosulfate -forming), EC 1.8.4.8
   H(+) + thioredoxin disulfide + adenosine 3',5'-bisphosphate + HSO(3)(-) ⇌ thioredoxin + 3'-phosphoadenosine-5'-phosphosulfate  (intracellular)
   Genes: Rahaq_0673
   KEGG R02021

6. ATP:adenylylsulfate 3'-phosphotransferase, EC 2.7.1.25
   H(+) + 3'-phosphoadenosine-5'-phosphosulfate + ADP ⇌ adenosine 5'-phosphosulfate + ATP  (intracellular)
   Genes: Rahaq_0678 or Rahaq_0448
   KEGG R00509

7. ATP:sulfate adenylyltransferase, EC 2.7.7.4
   H(+) + ATP + sulfate ⇌ diphosphate(3-) + adenosine 5'-phosphosulfate  (intracellular)
   Genes: Rahaq_0676 or Rahaq_0677
   KEGG R00529

8. 3'-Phospho-5'-adenylyl sulfate 3'-phosphohydrolase, EC 3.1.3.7
   H2O + 3'-phosphoadenosine-5'-phosphosulfate ⇌ adenosine 5'-phosphosulfate + phosphate  (intracellular)
   Genes: Rahaq_0448 or Rahaq_0678
   KEGG R00508

9. ADP:sulfate adenylyltransferase, EC 2.7.7.5
   H(+) + sulfate + ADP ⇌ adenosine 5'-phosphosulfate + phosphate  (intracellular)
   Genes: Rahaq_0676 or Rahaq_0677
   KEGG R00530

10. Adenylylsulfate sulfohydrolase, EC 3.6.2.1
   H2O + adenosine 5'-phosphosulfate ⇌ 2 H(+) + AMP + sulfate  (intracellular)
   Genes: Rahaq_0676 or Rahaq_0677
   KEGG R00531

11. Hydrogen-sulfide:ferredoxin oxidoreductase, EC 1.8.7.1
   8 H(+) + 3 reduced ferredoxin + HSO(3)(-) ⇌ 3 oxidized ferredoxin + 3 H2O + hydrogen sulfide  (intracellular)
   Genes: Rahaq_0671 or Rahaq_0672
   KEGG R00859

12. hydrogen-sulfide:acceptor oxidoreductase, EC 1.8.99.1
   3 H2O + hydrogen sulfide + an oxidized electron acceptor ⇌ 6 H(+) + AH2 + HSO(3)(-)  (intracellular)
   Genes: Rahaq_0671 or Rahaq_0672
   KEGG R00861

13. Succinyl-CoA:L-homoserine O-succinyltransferase, EC 2.3.1.46
   CoA + O-succinyl-L-homoserinate(1-) ⇌ L-homoserine zwitterion + succinyl-CoA(5-)  (intracellular)
   Genes: Rahaq_4116
   KEGG R01777

Genes: Rahaq_0676, Rahaq_0677, Rahaq_0678, Rahaq_0448, Rahaq_4304, Rahaq_1100, Rahaq_1106, Rahaq_3342, Rahaq_4329, Rahaq_4116, Rahaq_0673, Rahaq_0671, Rahaq_0672